Organism: Aegilops tauschii
Source: MapMan bin assignment (PLAZA 5.0)

Genes assigned to this bin (12):
AET2Gv21132900, AET7Gv20664400, AET1Gv20952700, AET2Gv20960600, AET1Gv20274800, AET7Gv21035400, AET1Gv20899100, AET7Gv20117300, AET5Gv20722700, AET3Gv20631700, AET2Gv20040500, AET4Gv20500500

MapMan bin: Protein homeostasis > ubiquitin-proteasome system > ubiquitin-fold protein conjugation > ubiquitin conjugation (ubiquitylation) > ubiquitin-ligase E3 activities > RING-domain E3 ligase activities > RING-H2-class ligase activities > CTL-subclass ligase
Identifier: 19.2.2.1.4.3.3.3
Parent bin: Protein homeostasis > ubiquitin-proteasome system > ubiquitin-fold protein conjugation > ubiquitin conjugation (ubiquitylation) > ubiquitin-ligase E3 activities > RING-domain E3 ligase activities > RING-H2-class ligase activities
